# Tyrosine metabolism - Mannheimia sp. USDA-ARS-USMARC-1261
KEGG pathway mvr00350
Organism: Mannheimia sp. USDA-ARS-USMARC-1261 (Prokaryotes > Bacteria > other Gammaproteobacteria > Mannheimia)
The steps and any description are KEGG's general ones. This genome's genes are matched to them by orthology.
Class: Metabolism > Amino acid metabolism

## Reactions
L-Tyrosine <=> 3-(4-Hydroxyphenyl)pyruvate. L-Tyrosine + 2-Oxoglutarate <=> 3-(4-Hydroxyphenyl)pyruvate + L-Glutamate (R00734, EC 2.6.1.1, 2.6.1.9). Catalysed by aspartate aminotransferase: X781_11960; histidinol-phosphate aminotransferase: X781_13470, X781_3720.
4-Hydroxyphenylacetate => 3,4-Dihydroxyphenylacetate. 4-Hydroxyphenylacetate + Oxygen + NADH + H+ <=> 3,4-Dihydroxyphenylacetate + NAD+ + H2O (R02698, EC 1.14.14.9). Catalysed by flavin reductase (NADH): X781_6410.
3-Hydroxyphenylacetate => 3,4-Dihydroxyphenylacetate. 3-Hydroxyphenylacetate + Oxygen + NADH + H+ <=> 3,4-Dihydroxyphenylacetate + NAD+ + H2O (R03299, EC 1.14.14.9). Catalysed by flavin reductase (NADH): X781_6410.
3,4-Dihydroxyphenylethyleneglycol <=> 3,4-Dihydroxymandelaldehyde. 3,4-Dihydroxyphenylethyleneglycol + NAD+ <=> 3,4-Dihydroxymandelaldehyde + NADH + H+ (R04880, EC 1.1.1.1). Catalysed by acetaldehyde dehydrogenase / alcohol dehydrogenase: X781_7370.
